MapMan bin: Lipid metabolism > phytosterol biosynthesis > plant sterol pathway > sterol C-22 desaturase
Species: Oryza alta
Database: MapMan bin assignment (PLAZA 5.0)
Identifier: 5.5.1.9
Parent bin: Lipid metabolism > phytosterol biosynthesis > plant sterol pathway

Genes assigned to this bin (3):
- GWHGAZTO040659
- GWHGAZTO053829
- GWHGAZTO040657
